Organism: Pisum sativum
Source: MapMan bin assignment (PLAZA 5.0)

Subgroup 1 (4):
Psat5g168480 Psat6g140000 Psat4g087120 Psat2g166040

Subgroup 2 (13):
Psat0s789g0280 Psat0s8791g0040 Psat1g054720 Psat2g092440 Psat2g191120 Psat3g139320 Psat3g141040 Psat4g013760 Psat4g115800 Psat5g254200 Psat5g284280 Psat6g173960 Psat7g217000

MapMan bin: Cell cycle organisation > cell cycle control > cyclin-dependent regulation > cyclin-dependent protein kinase inhibitor activities
Identifier: 13.1.1.3
Parent bin: Cell cycle organisation > cell cycle control > cyclin-dependent regulation
Child terms with annotated genes: Cell cycle organisation > cell cycle control > cyclin-dependent regulation > cyclin-dependent protein kinase inhibitor activities > inhibitor (KRP/ICK) (4); Cell cycle organisation > cell cycle control > cyclin-dependent regulation > cyclin-dependent protein kinase inhibitor activities > inhibitor (SIM) (13)
